# Toll-like receptor signaling pathway - Polyodon spathula (Mississippi paddlefish)
KEGG pathway pspa04620
Organism: Polyodon spathula (Mississippi paddlefish) (Eukaryotes > Animals > Fishes > other Actinopterygii)
The steps and any description are KEGG's general ones. This genome's genes are matched to them by orthology.
Class: Organismal Systems > Immune system

[Interactions and regulation (reference wiring, genes placed by orthology)]
  tlr18/tlr2/121331267 [TLR2] activates 121301266 [RAC1]/121330795 [RAC1] and the complex of myd88/121307986 [MYD88]/121309888 [MYD88] + 121309529 [TIRAP].
  121301266 [RAC1]/121330795 [RAC1] activates 121305638 [PIK3CA_B_D] group (121305638 [PIK3CA_B_D], 121323116 [PIK3CA_B_D], 121323146 [PIK3CA_B_D], 121326758 [PIK3CA_B_D], 121327018 [PIK3CA_B_D], 121328810 [PIK3CA_B_D], 121329032 [PIK3CA_B_D], 121300582 [PIK3R1_2_3], 121300755 [PIK3R1_2_3], 121301490 [PIK3R1_2_3], 121317026 [PIK3R1_2_3], 121326688 [PIK3R1_2_3], 121330558 [PIK3R1_2_3]).
  121305638 [PIK3CA_B_D] group indirectly activates akt1 group (akt1, 121303838 [AKT], 121304828 [AKT], 121316056 [AKT], 121317179 [AKT], 121330210 [AKT]).
  akt1 group indirectly activates rela/121296314 [NFKB1]/121321953 [NFKB1].
  rela/121296314 [NFKB1]/121321953 [NFKB1] induces expression of 121298716 [TNF]/121298724 [TNF]/121304363 [TNF], 121302061 [IL1B]/121303108 [IL1B]/121303111 [IL1B], il6, 121326368 [IL12A] group (121326368 [IL12A], 121297552 [IL12B], 121307915 [IL12B], 121327412 [IL12B]), 121296152 [IL8] group (121296152 [IL8], 121296160 [IL8], 121296164 [IL8], 121299150 [IL8], 121299267 [IL8], 121322148 [IL8], 121322157 [IL8], 121322163 [IL8]) and 121301603 [CCL3]/121327624 [CCL3].
  myd88/121307986 [MYD88]/121309888 [MYD88] activates fadd and the complex of irak1 + irak4.
  fadd activates 121321941 [CASP8] group (121321941 [CASP8], 121322097 [CASP8], 121322099 [CASP8], 121322100 [CASP8], 121322854 [CASP8], 121322856 [CASP8], 121323064 [CASP8], 121323616 [CASP8]).
  The complex of irak1 + irak4 activates 121294705 [TRAF6]/121329873 [TRAF6].
  121294705 [TRAF6]/121329873 [TRAF6] activates map3k7/121315455 [MAP3K7] and 121318179 [IRF5]/121319896 [IRF5].
  map3k7/121315455 [MAP3K7] activates 121302294 [IKBKB]/121303214 [IKBKB], 121300746 [MAP2K3] group (121300746 [MAP2K3], 121330854 [MAP2K3], 121295305 [MAP2K6], 121296108 [MAP2K6]) and map2k7/121295451 [MAP2K4]/121296282 [MAP2K4] by phosphorylation.
  121302294 [IKBKB]/121303214 [IKBKB] phosphorylates 121324547 [NFKBIA]/121330231 [NFKBIA].
  121324547 [NFKBIA]/121330231 [NFKBIA] inhibits rela/121296314 [NFKB1]/121321953 [NFKB1].
  map2k7/121295451 [MAP2K4]/121296282 [MAP2K4] phosphorylates mapk9 group (mapk9, 121301569 [JNK], 121316125 [JNK], 121321798 [JNK], 121324174 [JNK], 121325682 [JNK]).
  mapk9 group phosphorylates 121307641 [FOS] group (121307641 [FOS], 121307658 [FOS], 121324393 [FOS], 121324394 [FOS], 121303585 [JUN], 121314498 [JUN], 121327132 [JUN], 121330935 [JUN]).
  121307641 [FOS] group induces expression of 121298716 [TNF]/121298724 [TNF]/121304363 [TNF], 121302061 [IL1B]/121303108 [IL1B]/121303111 [IL1B], il6, 121326368 [IL12A] group, 121296152 [IL8] group and 121301603 [CCL3]/121327624 [CCL3].
  121300746 [MAP2K3] group phosphorylates mapk13 group (mapk13, mapk11, 121298255 [P38], 121299883 [P38], 121304626 [P38], 121304667 [P38], 121317948 [P38], zgc:171775).
  mapk13 group activates 121307641 [FOS] group.
  121318179 [IRF5]/121319896 [IRF5] induces expression of 121298716 [TNF]/121298724 [TNF]/121304363 [TNF], 121302061 [IL1B]/121303108 [IL1B]/121303111 [IL1B], il6, 121326368 [IL12A] group, 121296152 [IL8] group, 121301603 [CCL3]/121327624 [CCL3] and 121323949 [IFNA] group (121323949 [IFNA], 121324007 [IFNA], 121324185 [IFNA], 121324186 [IFNA], 121324187 [IFNA], 121324196 [IFNA], 121324208 [IFNA], 121324212 [IFNA], 121324348 [IFNA], 121324899 [IFNA], 121324901 [IFNA], 121324902 [IFNA]).
  The complex of myd88/121307986 [MYD88]/121309888 [MYD88] + 121309529 [TIRAP] activates 121294705 [TRAF6]/121329873 [TRAF6].
  tab1 binds tab2/121315825 [MAP3K7IP2] and map3k7/121315455 [MAP3K7].
  The complex of 121302294 [IKBKB]/121303214 [IKBKB] + chuk + ikbkg activates 121296314 [NFKB1]/121321953 [NFKB1].
  121303579 [TLR4] activates myd88/121307986 [MYD88]/121309888 [MYD88].
  121317074 [TLR5] activates myd88/121307986 [MYD88]/121309888 [MYD88].
  The complex of 121294705 [TRAF6]/121329873 [TRAF6] + ripk1l activates map3k7/121315455 [MAP3K7].
  ripk1l inhibits 121294705 [TRAF6]/121329873 [TRAF6].
  121311604 [MAP3K8]/121314104 [MAP3K8] inhibits 121296314 [NFKB1]/121321953 [NFKB1].
  121311604 [MAP3K8]/121314104 [MAP3K8] phosphorylates map2k1 group (map2k1, map2k2a, 121294557 [MAP2K1], 121304127 [MAP2K1], 121301294 [MAP2K2]).
  map2k1 group phosphorylates mapk3 group (mapk3, 121297147 [ERK], 121305215 [ERK], 121307738 [ERK]).
  mapk3 group activates 121307641 [FOS] group.
  myd88/121307986 [MYD88]/121309888 [MYD88] activates irak1.
  121330118 [TRAF3] activates the complex of tbk1 + 121299751 [IKBKE]/121304720 [IKBKE].
  The complex of tbk1 + 121299751 [IKBKE]/121304720 [IKBKE] activates irf7/121330180 [IRF7] and 121305885 [IRF3] by phosphorylation.
  irf7/121330180 [IRF7] induces expression of 121323949 [IFNA] group.
  121305885 [IRF3] induces expression of 121320376 [CD80], 121320773 [CD86], 121295453 [CXCL10] group (121295453 [CXCL10], 121317360 [CXCL10], 121317366 [CXCL10], 121328270 [CXCL10], 121328289 [CXCL10], 121328304 [CXCL10]), 121300108 [CXCL11]/121328295 [CXCL11] and 121321552 [CXCL9].
  irak4 binds 121294705 [TRAF6]/121329873 [TRAF6].
  irak4 activates irak1 by phosphorylation.
  irak1 activates irf7/121330180 [IRF7] by phosphorylation.
  121294705 [TRAF6]/121329873 [TRAF6] activates irf7/121330180 [IRF7] by phosphorylation.
  chuk phosphorylates irf7/121330180 [IRF7].
  121323949 [IFNA] group activates 121320781 [IFNAR2]/121327502 [IFNAR2].
  121320781 [IFNAR2]/121327502 [IFNAR2] activates jak1/121294162 [JAK1] and tyk2.
  tyk2 activates the complex of irf9 + stat2 + 121322145 [STAT1]/121322927 [STAT1].
  The complex of irf9 + stat2 + 121322145 [STAT1]/121322927 [STAT1] induces expression of 121295453 [CXCL10] group and 121300108 [CXCL11]/121328295 [CXCL11].
  jak1/121294162 [JAK1] activates the complex of irf9 + stat2 + 121322145 [STAT1]/121322927 [STAT1].
  121322145 [STAT1]/121322927 [STAT1] induces expression of 121321552 [CXCL9].

[Genes]
  121305638: phosphatidylinositol 4,5-bisphosphate 3-kinase catalytic subunit alpha isoform-like [K00922; EC 2.7.1.153]
  121323116: phosphatidylinositol 4,5-bisphosphate 3-kinase catalytic subunit alpha isoform-like [K00922; EC 2.7.1.153]
  121323146: phosphatidylinositol 4,5-bisphosphate 3-kinase catalytic subunit beta isoform-like [K00922; EC 2.7.1.153]
  121326758: phosphatidylinositol 4,5-bisphosphate 3-kinase catalytic subunit beta isoform-like isoform X1 [K00922; EC 2.7.1.153]
  121327018: phosphatidylinositol 4,5-bisphosphate 3-kinase catalytic subunit alpha isoform [K00922; EC 2.7.1.153]
  121328810: phosphatidylinositol 4,5-bisphosphate 3-kinase catalytic subunit delta isoform-like [K00922; EC 2.7.1.153]
  121329032: phosphatidylinositol 4,5-bisphosphate 3-kinase catalytic subunit delta isoform-like [K00922; EC 2.7.1.153]
  121309883: cathepsin K-like [K01371; EC 3.4.22.38]
  fadd (121329520): FAS-associated death domain protein [K02373]
  121296314: nuclear factor NF-kappa-B p105 subunit-like [K02580]
  121321953: nuclear factor NF-kappa-B p105 subunit-like isoform X1 [K02580]
  121300582: phosphatidylinositol 3-kinase regulatory subunit alpha-like isoform X1 [K02649]
  121300755: phosphatidylinositol 3-kinase regulatory subunit gamma-like isoform X1 [K02649]
  121301490: phosphatidylinositol 3-kinase regulatory subunit gamma-like isoform X1 [K02649]
  121317026: phosphatidylinositol 3-kinase regulatory subunit alpha isoform X1 [K02649]
  121326688: phosphatidylinositol 3-kinase regulatory subunit gamma isoform X1 [K02649]
  121330558: phosphatidylinositol 3-kinase regulatory subunit gamma-like isoform X1 [K02649]
  ripk1l (121314593): receptor-interacting serine/threonine-protein kinase 1 isoform X1 [K02861; EC 2.7.11.1]
  121298716: lymphotoxin-alpha-like isoform X1 [K03156]
  121298724: tumor necrosis factor-like [K03156]
  121304363: lymphotoxin-alpha-like [K03156]
  121330118: TNF receptor-associated factor 3-like [K03174]
  121294705: TNF receptor-associated factor 6-like [K03175; EC 2.3.2.27]
  121329873: TNF receptor-associated factor 6-like [K03175; EC 2.3.2.27]
  121294557: dual specificity mitogen-activated protein kinase kinase 1-like [K04368; EC 2.7.12.2]
  map2k1 (121298929): dual specificity mitogen-activated protein kinase kinase 1 [K04368; EC 2.7.12.2]
  121304127: dual specificity mitogen-activated protein kinase kinase 1-like [K04368; EC 2.7.12.2]
  map2k2a (121300828): dual specificity mitogen-activated protein kinase kinase 2a [K04369; EC 2.7.12.2]
  121301294: dual specificity mitogen-activated protein kinase kinase 2 [K04369; EC 2.7.12.2]
  121297147: mitogen-activated protein kinase 1-like [K04371; EC 2.7.11.24]
  121305215: mitogen-activated protein kinase 1-like [K04371; EC 2.7.11.24]
  mapk3 (121306857): mitogen-activated protein kinase 3 isoform X1 [K04371; EC 2.7.11.24]
  121307738: mitogen-activated protein kinase 1 [K04371; EC 2.7.11.24]
  121307641: proto-oncogene c-Fos-like [K04379]
  121307658: proto-oncogene c-Fos-like [K04379]
  121324393: proto-oncogene c-Fos-like isoform X1 [K04379]
  121324394: proto-oncogene c-Fos-like [K04379]
  121301266: Ras-related C3 botulinum toxin substrate 1 [K04392]
  121330795: Ras-related C3 botulinum toxin substrate 1 [K04392]
  121321941: caspase-8-like [K04398; EC 3.4.22.61]
  121322097: uncharacterized protein LOC121322097 [K04398; EC 3.4.22.61]
  121322099: caspase-8-like isoform X1 [K04398; EC 3.4.22.61]
  121322100: caspase-8-like [K04398; EC 3.4.22.61]
  121322854: caspase-8-like [K04398; EC 3.4.22.61]
  121322856: caspase-8-like [K04398; EC 3.4.22.61]
  121323064: caspase-8-like [K04398; EC 3.4.22.61]
  121323616: caspase-8-like [K04398; EC 3.4.22.61]
  tab1 (121306093): TGF-beta-activated kinase 1 and MAP3K7-binding protein 1 [K04403]
  121315825: TAK1-binding protein 2 [K04404]
  tab2 (121316944): TGF-beta-activated kinase 1 and MAP3K7-binding protein 2 isoform X1 [K04404]
  121311604: mitogen-activated protein kinase kinase kinase 8-like [K04415; EC 2.7.11.25]
  121314104: mitogen-activated protein kinase kinase kinase 8-like [K04415; EC 2.7.11.25]
  121315455: mitogen-activated protein kinase kinase kinase 7-like isoform X1 [K04427; EC 2.7.11.25]
  map3k7 (121317588): mitogen-activated protein kinase kinase kinase 7 isoform X1 [K04427; EC 2.7.11.25]
  121295451: dual specificity mitogen-activated protein kinase kinase 4 isoform X1 [K04430; EC 2.7.12.2]
  121296282: dual specificity mitogen-activated protein kinase kinase 4-like isoform X1 [K04430; EC 2.7.12.2]
  map2k7 (121309118): dual specificity mitogen-activated protein kinase kinase 7 isoform X1 [K04431; EC 2.7.12.2]
  121300746: dual specificity mitogen-activated protein kinase kinase 3-like isoform X1 [K04432; EC 2.7.12.2]
  121330854: dual specificity mitogen-activated protein kinase kinase 3-like [K04432; EC 2.7.12.2]
  121295305: dual specificity mitogen-activated protein kinase kinase 6-like [K04433; EC 2.7.12.2]
  121296108: dual specificity mitogen-activated protein kinase kinase 6 isoform X1 [K04433; EC 2.7.12.2]
  mapk9 (121296957): mitogen-activated protein kinase 9 isoform X1 [K04440; EC 2.7.11.24]
  121301569: mitogen-activated protein kinase 10 isoform X1 [K04440; EC 2.7.11.24]
  121316125: mitogen-activated protein kinase 10-like isoform X1 [K04440; EC 2.7.11.24]
  121321798: mitogen-activated protein kinase 8-like isoform X1 [K04440; EC 2.7.11.24]
  121324174: mitogen-activated protein kinase 9-like isoform X1 [K04440; EC 2.7.11.24]
  121325682: mitogen-activated protein kinase 8 isoform X1 [K04440; EC 2.7.11.24]
  121298255: mitogen-activated protein kinase 14A-like isoform X1 [K04441; EC 2.7.11.24]
  mapk13 (121299882): mitogen-activated protein kinase 13 isoform X1 [K04441; EC 2.7.11.24]
  121299883: mitogen-activated protein kinase 14A isoform X1 [K04441; EC 2.7.11.24]
  121304626: mitogen-activated protein kinase 14A isoform X1 [K04441; EC 2.7.11.24]
  121304667: mitogen-activated protein kinase 13-like [K04441; EC 2.7.11.24]
  121317948: mitogen-activated protein kinase 12-like isoform X1 [K04441; EC 2.7.11.24]
  mapk11 (121317949): mitogen-activated protein kinase 11 [K04441; EC 2.7.11.24]
  zgc:171775 (121328667): STKc_p38 domain-containing protein [K04441; EC 2.7.11.24]
  121303585: transcription factor AP-1-like [K04448]
  121314498: transcription factor AP-1-like [K04448]
  121327132: transcription factor AP-1-like [K04448]
  121330935: transcription factor AP-1-like [K04448]
  121303838: RAC-beta serine/threonine-protein kinase [K04456; EC 2.7.11.1]
  121304828: RAC-beta serine/threonine-protein kinase-like isoform X1 [K04456; EC 2.7.11.1]
  121316056: RAC-gamma serine/threonine-protein kinase-like isoform X1 [K04456; EC 2.7.11.1]
  121317179: RAC-gamma serine/threonine-protein kinase [K04456; EC 2.7.11.1]
  akt1 (121324176): RAC-alpha serine/threonine-protein kinase [K04456; EC 2.7.11.1]
  121330210: RAC-alpha serine/threonine-protein kinase [K04456; EC 2.7.11.1]
  chuk (121321809): inhibitor of nuclear factor kappa-B kinase subunit alpha [K04467; EC 2.7.11.10]
  121302061: interleukin-1 beta-like [K04519]
  121303108: interleukin-1 beta-like [K04519]
  121303111: interleukin-1 beta-like [K04519]
  irf9 (121305201): interferon regulatory factor 9 [K04693]
  121307986: myeloid differentiation primary response protein MyD88 [K04729]
  121309888: myeloid differentiation primary response protein MyD88 [K04729]
  myd88 (121314032): myeloid differentiation primary response protein MyD88 [K04729]
  irak1 (121328847): interleukin-1 receptor-associated kinase 1 isoform X1 [K04730; EC 2.7.11.1]
  irak4 (121319978): interleukin-1 receptor-associated kinase 4 isoform X1 [K04733; EC 2.7.11.1]
  121324547: NF-kappa-B inhibitor alpha-like [K04734]
  121330231: NF-kappa-B inhibitor alpha-like [K04734]
  rela (121310074): transcription factor p65 isoform X1 [K04735]
  121320781: interferon alpha/beta receptor 2-like isoform X1 [K05131]
  121327502: interferon alpha/beta receptor 2-like isoform X1 [K05131]
  121298313: lipopolysaccharide-binding protein [K05399]
  121320411: toll-like receptor 3 [K05401]
  121309529: toll-interleukin 1 receptor (TIR) domain-containing adaptor protein [K05403]
  il6 (121315084): interleukin-6 [K05405]
  121326368: interleukin-12 subunit alpha-like isoform X1 [K05406]
  121301603: C-C motif chemokine 3-like [K05408]
  121327624: C-C motif chemokine 3-like [K05408]
  tbk1 (121318530): serine/threonine-protein kinase TBK1 [K05410; EC 2.7.11.10]
  121305885: interferon regulatory factor 3-like [K05411]
  121320376: CD80 antigen [K05412]
  121320773: CD86 antigen [K05413]
  121323949: interferon a3-like [K05414]
  121324007: interferon a3-like [K05414]
  121324185: interferon a3-like [K05414]
  121324186: interferon a3-like [K05414]
  121324187: interferon a3-like [K05414]
  121324196: interferon a3-like [K05414]
  121324208: interferon a3-like [K05414]
  121324212: interferon a3-like [K05414]
  121324348: interferon a3-like [K05414]
  121324899: interferon a3-like [K05414]
  121324901: interferon a3-like [K05414]
  121324902: interferon a3-like [K05414]
  121321552: C-X-C motif chemokine 9-like [K05416]
  121297552: interleukin-12 subunit beta-like [K05425]
  121307915: interleukin-12 subunit beta-like [K05425]
  121327412: interleukin-12 subunit beta-like [K05425]
  121302294: inhibitor of nuclear factor kappa-B kinase subunit beta-like isoform X1 [K07209; EC 2.7.11.10]
  121303214: inhibitor of nuclear factor kappa-B kinase subunit beta-like isoform X1 [K07209; EC 2.7.11.10]
  ikbkg (121329109): NF-kappa-B essential modulator isoform X1 [K07210]
  121299751: inhibitor of nuclear factor kappa-B kinase subunit epsilon-like isoform X1 [K07211; EC 2.7.11.10]
  121304720: inhibitor of nuclear factor kappa-B kinase subunit epsilon-like isoform X1 [K07211; EC 2.7.11.10]
  121318179: interferon regulatory factor 5-like [K09446]
  121319896: interferon regulatory factor 5-like [K09446]
  irf7 (121294755): interferon regulatory factor 7 [K09447]
  121330180: interferon regulatory factor 3-like [K09447]
  121296152: interleukin-8-like [K10030]
  121296160: interleukin-8-like [K10030]
  121296164: interleukin-8-like [K10030]
  121299150: interleukin-8-like [K10030]
  121299267: interleukin-8-like [K10030]
  121322148: interleukin-8-like [K10030]
  121322157: interleukin-8-like [K10030]
  121322163: interleukin-8-like [K10030]
  tlr18 (121309885): toll-like receptor 2 [K10159]
  tlr2 (121327847): toll-like receptor 2 [K10159]
  121331267: toll-like receptor 2 [K10159]
  121303579: toll-like receptor 4 [K10160]
  121317074: toll-like receptor 5 [K10168]
  121294162: tyrosine-protein kinase JAK1-like isoform X1 [K11217; EC 2.7.10.2]
  jak1 (121326424): tyrosine-protein kinase JAK1 [K11217; EC 2.7.10.2]
  tyk2 (121309136): non-receptor tyrosine-protein kinase TYK2 [K11219; EC 2.7.10.2]
  121322145: signal transducer and activator of transcription 1-alpha\/beta-like isoform X1 [K11220]
  121322927: signal transducer and activator of transcription 1-alpha\/beta-like isoform X1 [K11220]
  stat2 (121309023): signal transducer and activator of transcription 2 isoform X1 [K11221]
  121295453: C-X-C motif chemokine 10-like [K12671]
  121317360: C-X-C motif chemokine 10-like [K12671]
  121317366: C-X-C motif chemokine 11-1-like [K12671]
  121328270: C-X-C motif chemokine 11-like [K12671]
  121328289: C-X-C motif chemokine 10-like [K12671]
  121328304: alveolar macrophage chemotactic factor-like [K12671]
  121300108: C-X-C motif chemokine 11-1-like isoform X1 [K12672]
  121328295: C-X-C motif chemokine 11-1-like [K12672]
